# Protein modification > targeting peptide maturation > endomembrane system

Organism: Zostera marina
Source: MapMan bin assignment (PLAZA 5.0)

Protein modification > targeting peptide maturation > endomembrane system > SPC endoplasmic signal peptidase complex (9):
Zosma01g03520 Zosma02g05640 Zosma02g13170 Zosma02g15690 Zosma03g27900 Zosma05g26220 Zosma06g04560 Zosma06g25940 Zosma06g27690

Protein modification > targeting peptide maturation > endomembrane system > site-1 protease (S1P) (1):
Zosma01g23110

Protein modification > targeting peptide maturation > endomembrane system > site-2 protease (S2P) (1):
Zosma01g14880

Protein modification > targeting peptide maturation > endomembrane system > signal peptidase (SPP) (5):
Zosma04g01250, Zosma05g14850, Zosma05g27740, Zosma04g22830, Zosma05g26470

Protein modification > targeting peptide maturation > endomembrane system > gamma secretase complex (5):
Zosma03g18930, Zosma03g30440, Zosma04g02250, Zosma05g34180, Zosma06g09080

Identifier: 18.11.1
Parent bin: Protein modification > targeting peptide maturation
Child terms with annotated genes: Protein modification > targeting peptide maturation > endomembrane system > SPC endoplasmic signal peptidase complex (9); Protein modification > targeting peptide maturation > endomembrane system > site-1 protease (S1P) (1); Protein modification > targeting peptide maturation > endomembrane system > site-2 protease (S2P) (1); Protein modification > targeting peptide maturation > endomembrane system > signal peptidase (SPP) (5); Protein modification > targeting peptide maturation > endomembrane system > gamma secretase complex (5)
